Lactiplantibacillus pentosus SLC13
==================================

Carbohydrate-active enzymes of this genome, by CAZy family (locus or protein name [GenBank protein]).
Taxonomy ID: 1589
Lineage: cellular organisms; Bacteria; Bacillati; Bacillota; Bacilli; Lactobacillales; Lactobacillaceae; Lactiplantibacillus
Glycoside Hydrolases (GH) in 59 proteins; GlycosylTransferases (GT) in 37 proteins; Polysaccharide Lyases (PL) in 2 proteins; Carbohydrate Esterases (CE) in 2 proteins; Carbohydrate-Binding Modules (CBM) in 15 proteins

GH1 (7): CEW82_12155 [ASG80563.1]; CEW82_11200 [ASG80387.1]; CEW82_12150 [ASG80562.1]; CEW82_10705 [ASG80294.1]; CEW82_08895 [ASG79958.1]; CEW82_04145 [ASG79077.1]; CEW82_08900 [ASG79959.1]
GH2 (2): CEW82_09060 [ASG79990.1]; CEW82_09105 [ASG79998.1]
GH3 (1): CEW82_09045 [ASG79987.1]
GH13 (8): CEW82_07335 [ASG79662.1]; CEW82_07000 (TreC) [ASG79599.1]; CEW82_07315 [ASG79659.1]; CEW82_10175 [ASG80195.1]; CEW82_07415 [ASG79678.1]; CEW82_08925 [ASG79964.1]; CEW82_08115 [ASG79806.1]; CEW82_07410 [ASG79677.1]
GH25 (4): CEW82_11995 [ASG80538.1]; CEW82_03110 [ASG78893.1]; CEW82_00285 [ASG78388.1]; CEW82_10925 [ASG80335.1]
GH25+CBM50 (1): CEW82_05405 [ASG79311.1]
GH28 (3): CEW82_08750 [ASG79930.1]; CEW82_08725 [ASG79925.1]; CEW82_08325 [ASG79845.1]
GH31 (1): CEW82_07430 [ASG79681.1]
GH32 (2): CEW82_07345 [ASG79664.1]; CEW82_10490 [ASG80253.1]
GH35 (1): CEW82_08590 [ASG79898.1]
GH36 (2): CEW82_09095 [ASG79996.1]; CEW82_07355 [ASG79666.1]
GH39 (1): CEW82_02935 [ASG78860.1]
GH42 (1): CEW82_09165 [ASG80010.1]
GH43 (1): CEW82_09035 [ASG79985.1]
GH43+CBM91 (1): CEW82_08800 [ASG79940.1]
GH65 (4): CEW82_00465 [ASG78422.1]; CEW82_07380 [ASG79671.1]; CEW82_08855 [ASG79950.1]; CEW82_08100 [ASG79803.1]
GH73 (2): CEW82_03225 [ASG78914.1]; CEW82_12760 [ASG80683.1]
GH78 (1): CEW82_09040 [ASG79986.1]
GH85+CBM32 (1): CEW82_07375 [ASG79670.1]
GH88 (3): CEW82_08585 [ASG79897.1]; CEW82_08635 [ASG79907.1]; CEW82_08790 [ASG79938.1]
GH105 (2): CEW82_08805 [ASG79941.1]; CEW82_08710 [ASG79922.1]
GH126 (1): CEW82_04805 [ASG79202.1]
GH154 (1): CEW82_08640 [ASG79908.1]
GH170 (3): CEW82_12235 [ASG80579.1]; CEW82_08935 [ASG79966.1]; CEW82_07060 [ASG79610.1]
GT2 (17): CEW82_00295 [ASG78390.1]; CEW82_10255 [ASG80211.1]; CEW82_06970 [ASG79593.1]; CEW82_04790 [ASG79200.1]; CEW82_01840 [ASG78676.1]; CEW82_02970 [ASG78867.1]; CEW82_01885 [ASG78685.1]; CEW82_12130 [ASG80558.1]; CEW82_02785 [ASG78835.1]; CEW82_15135 [ASG81088.1]; CEW82_01835 [ASG78675.1]; CEW82_14750 [ASG81023.1]; CEW82_02780 [ASG78834.1]; CEW82_02870 [ASG78849.1]; CEW82_00020 [ASG78340.1]; CEW82_02860 [ASG78847.1]; CEW82_14950 [ASG81057.1]
GT4 (12): CEW82_14935 [ASG81054.1]; CEW82_02525 [ASG78787.1]; CEW82_13380 [ASG80795.1]; CEW82_02340 [ASG78766.1]; CEW82_14940 [ASG81055.1]; CEW82_11865 [ASG80515.1]; CEW82_02520 [ASG78786.1]; CEW82_12685 [ASG80668.1]; CEW82_11870 [ASG80516.1]; CEW82_02955 [ASG78864.1]; CEW82_02950 [ASG78863.1]; CEW82_02310 [ASG78760.1]
GT26 (1): CEW82_05695 [ASG79362.1]
GT28 (1): CEW82_14510 (MurG) [ASG80979.1]
GT35 (1): CEW82_08120 [ASG79807.1]
GT51 (2): CEW82_00345 [ASG78399.1]; CEW82_01945 [ASG78697.1]
GT111 (1): CEW82_02745 [ASG78828.1]
GT119 (2): CEW82_14770 [ASG81025.1]; CEW82_13630 [ASG80843.1]
PL4 (2): CEW82_08615 [ASG79903.1]; CEW82_08625 [ASG79905.1]
CE9 (1): CEW82_05705 (NagA) [ASG79364.1]
CE12 (1): CEW82_08620 [ASG79904.1]
CBM34+GH13 (1): CEW82_12280 [ASG80588.1]
CBM48+GH13 (1): CEW82_08140 [ASG81298.1]
CBM50 (6): CEW82_16120 [ASG81402.1]; CEW82_11855 [ASG80513.1]; CEW82_06810 [ASG79564.1]; CEW82_15910 [ASG81224.1]; CEW82_09375 [ASG81301.1]; CEW82_11860 [ASG80514.1]
CBM50+CBM50 (1): CEW82_14655 [ASG81007.1]
CBM50+GHnc (3): CEW82_11180 [ASG80383.1]; CEW82_06815 [ASG79565.1]; CEW82_11185 [ASG80384.1]